Target: Cnot4
Organism: Mus musculus (translated from human by orthology)
Evidence: text mining, prediction, high-throughput screens or automatic expansion of pathway diagrams; not curated as such by hand
Identifier: A0A0R4J1K1

Text-mined or predicted regulation:
1. Cdk1 (Cyclin-dependent kinase 1) acts on Cnot4 [NetworKIN; PMID 17570479]
2. Gsk3b (Glycogen synthase kinase-3 beta) acts on Cnot4 [NetworKIN; PMID 17570479]
3. Mapk1 (Mitogen-activated protein kinase 1) acts on Cnot4 [NetworKIN; PMID 17570479]
4. Mapk8 acts on Cnot4 [NetworKIN; PMID 17570479]
5. Transcription factors without a cited paper, each regulates transcription of Cnot4: Atf4, Bach1, Foxk2, Maff, Mafg, Sox6 [ReMap, DoRothEA confidence D]; Cebpa, Ctcf, E2f1, Egr1, Esr1, Ets1, Fos, Foxa1, Foxp1, Gata2, Gata3, Hnf4a, Mitf, Stat1, Tfap2c, Znf263 [PAZAR, DoRothEA confidence D]